pAo_NRRL_5589 (panAsp-GEM): Propanoate and butanoate metabolism
Organism: Aspergillus oryzae
11 reactions and 9 genes.

- ATP + CoA + propionate => AMP + diphosphate + propionyl-CoA in the mitochondrion. Propanoyl CoA synthase (EC 6.2.1.17), encoded by cluster_4435.
- S-adenosyl-L-methionine => 5'-S-methyl-5'-thioadenosine + 1-aminocyclopropanecarboxylate in the cytoplasm. 1-aminocyclopropane-1-carboxylate synthase (EC 4.4.1.14), no gene assigned.
- 1-aminocyclopropanecarboxylate + H2O => NH3 + 2-oxobutanoate in the cytoplasm. 1-aminocyclopropane-1-carboxylate deaminase (EC 3.5.99.7), encoded by cluster_11422.
- H2O + oxaloacetate + propionyl-CoA => 2-methylcitrate + CoA in the peroxisome. Methylcitrate synthase (EC 2.3.3.5), encoded by cluster_8046.
- 2-methylcitrate <=> (Z)-but-2-ene-1,2,3-tricarboxylate + H2O in the peroxisome. Methylcitrate dehydratase (EC 4.2.1.79), encoded by cluster_8357.
- (Z)-but-2-ene-1,2,3-tricarboxylate + H2O <=> (2S,3R)-3-hydroxybutane-1,2,3-tricarboxylate in the peroxisome. Methylisocitrate dehydratase (EC 4.2.1.99), no gene assigned.
- (2S,3R)-3-hydroxybutane-1,2,3-tricarboxylate <=> pyruvate + succinate in the peroxisome. Methylisocitrate lyase (EC 4.1.3.30), encoded by cluster_3056.
- acetoacetate + ATP + CoA => acetoacetyl-CoA + AMP + diphosphate in the cytoplasm. Acetoacetyl-CoA synthase (EC 6.2.1.16), encoded by cluster_133 or cluster_4704.
- 3-hydroxybutyryl-CoA + NADP(+) <=> acetoacetyl-CoA + NADPH in the mitochondrion. 3-hydroxybutyryl-CoA dehydrogenase (EC 1.1.1.157), encoded by cluster_4437.
- ATP + HCO3 + propionyl-CoA => ADP + (S)-methylmalonyl-CoA + phosphate in the cytoplasm. Propionyl-CoA carboxylase (EC 6.4.1.3), no gene assigned.
- (S)-methylmalonyl-CoA => CO2 + propionyl-CoA in the cytoplasm. Methylmalonyl-CoA decarboxylase (EC 4.1.1.41), encoded by cluster_14844.

Genes: cluster_4435, cluster_14844, cluster_11422, cluster_8046, cluster_8357, cluster_3056, cluster_133, cluster_4704, cluster_4437